Sec pathway in Natrarchaeobaculum aegyptiacum JWNM-HA 15

Genome GCF_002156705.1 (Euryarchaeota); 4 of 9 orthologous groups present.

- SecY, Preprotein translocase subunit SecY (COG0201): B1756_RS01440 (WP_086886934.1, 489 aa)
- Srp, Signal recognition particle GTPase Srp/Ffh (COG0541): B1756_RS08760 (WP_086888200.1, 462 aa)
- FtsY, Signal recognition particle GTPase FtsY (COG0552): B1756_RS07600 (WP_086887992.1, 424 aa)
- Oxa1, Archaeal membrane insertase Oxa1/YidC (COG1422): B1756_RS02080 (WP_086887048.1, 318 aa)
Not found in this genome: SecA (COG0653), SecB (COG1952), SecE (COG0690), SecG (COG1314), YidC (COG0706)
